L-proline degradation into L-glutamate in Rhizopogon vinicolor AM-OR11-026

Class: Amino-acid degradation. Proteins placed by automatic annotation (unreviewed entries).

Sub-pathway: L-glutamate from L-proline
Step 2 of 2: L-glutamate gamma-semialdehyde dehydrogenase (EC 1.2.1.88). Genes: K503DRAFT_732032 (A0A1B7NEE5)
  L-glutamate 5-semialdehyde + NAD(+) + H2O = L-glutamate + NADH + 2 H(+) [RHEA:30235]
